Biotin biosynthesis in Pseudonocardia autotrophica NBRC 12743

Genome GCF_003945385.1 (Actinomycetota); 7 of 8 orthologous groups present.

- UbiE, Ubiquinone/menaquinone biosynthesis C-methylase UbiE/MenG (COG2226): Pdca_RS00255 (WP_085914097.1, 258 aa), Pdca_RS02845 (WP_085916496.1, 279 aa), Pdca_RS07300 (WP_085915447.1, 218 aa), Pdca_RS09430 (WP_085912410.1, 259 aa), Pdca_RS10220 (WP_085915270.1, 250 aa), Pdca_RS11770 (WP_085915318.1, 224 aa), Pdca_RS11895 (WP_085916814.1, 191 aa), Pdca_RS14260 (WP_085914411.1, 295 aa), Pdca_RS14940 (WP_085912122.1, 266 aa), Pdca_RS17260 (WP_085911056.1, 237 aa), Pdca_RS17880 (WP_085911153.1, 255 aa), Pdca_RS18260 (WP_197719755.1, 255 aa), Pdca_RS22090 (WP_085916462.1, 341 aa), Pdca_RS23260 (WP_085913473.1, 271 aa), Pdca_RS23265 (WP_085913474.1, 245 aa), Pdca_RS23675 (WP_085913234.1, 220 aa), Pdca_RS24695 (WP_085915634.1, 287 aa), Pdca_RS26745 (WP_085910818.1, 318 aa), Pdca_RS27425 (WP_158092160.1, 263 aa), Pdca_RS29610 (WP_085910675.1, 230 aa), Pdca_RS30420 (WP_085910547.1, 261 aa), Pdca_RS32000 (WP_085913357.1, 210 aa), Pdca_RS34155 (WP_158092381.1, 172 aa), Pdca_RS36710 (WP_174824404.1, 290 aa), Pdca_RS37410 (WP_085914122.1, 272 aa), Pdca_RS37450 (WP_269462839.1, 387 aa)
- CypX, Cytochrome P450 (COG2124; EC 1.14.14.46): Pdca_RS00535 (WP_232021343.1, 435 aa), Pdca_RS01935 (WP_085911810.1, 417 aa), Pdca_RS03450 (WP_197719909.1, 431 aa), Pdca_RS04235 (WP_085915213.1, 402 aa), Pdca_RS06490 (WP_125911283.1, 397 aa), Pdca_RS12375 (WP_166665942.1, 449 aa), Pdca_RS12985 (WP_085911363.1, 481 aa), Pdca_RS13010 (WP_085911367.1, 407 aa), Pdca_RS13545 (WP_166665945.1, 456 aa), Pdca_RS14875 (WP_085912132.1, 399 aa), Pdca_RS15965 (WP_085913921.1, 392 aa), Pdca_RS18350 (WP_085911228.1, 410 aa), Pdca_RS18650 (WP_085912820.1, 418 aa), Pdca_RS18735 (WP_085912803.1, 418 aa), Pdca_RS18740 (WP_125911466.1, 413 aa), Pdca_RS18800 (WP_085912791.1, 412 aa), Pdca_RS18960 (WP_085912763.1, 432 aa), Pdca_RS19675 (WP_085915142.1, 403 aa), Pdca_RS20835 (WP_158092166.1, 412 aa), Pdca_RS21550 (WP_085916811.1, 403 aa), Pdca_RS22415 (WP_085914344.1, 410 aa), Pdca_RS22425 (WP_085914293.1, 421 aa), Pdca_RS22625 (WP_085915587.1, 394 aa), Pdca_RS22815 (WP_085915601.1, 423 aa), Pdca_RS25020 (WP_158092315.1, 411 aa), Pdca_RS25040 (WP_085915914.1, 409 aa), Pdca_RS26950 (WP_085910790.1, 414 aa), Pdca_RS29440 (WP_085915842.1, 399 aa)
- BioF, 7-keto-8-aminopelargonate synthetase (COG0156; EC 2.3.1.47): Pdca_RS21085 (WP_197719788.1, 387 aa)
- BioA, Adenosylmethionine-8-amino-7-oxononanoate aminotransferase (COG0161; EC 2.6.1.62): Pdca_RS21100 (WP_085912973.1, 453 aa), Pdca_RS22020 (WP_085916468.1, 453 aa), Pdca_RS28550 (WP_085912644.1, 416 aa)
- BioD, Dethiobiotin synthetase (COG0132; EC 6.3.3.3): Pdca_RS11965 (WP_158228474.1, 262 aa), Pdca_RS21080 (WP_085912975.1, 238 aa)
- BioB, Biotin synthase (COG0502; EC 2.8.1.6): Pdca_RS21075 (WP_085912976.1, 335 aa)
- BirA2, Biotin-protein ligase (COG0340; EC 6.3.4.15): Pdca_RS28030 (WP_085914814.1, 284 aa)
Not found in this genome: BioW (COG1424)
